EMBL GEMs Exiguobacterium sibiricum 255 15: Citric Acid Cycle
Organism: Exiguobacterium sibiricum 255 15
10 reactions and 16 genes.
The model file names no subsystems; reactions are grouped by the subsystem or pathway that their identifiers have in BiGG, VMH, KEGG or MetaCyc, so a group may be only a fragment of its pathway.

1. Fumarase (FUM), EC 4.2.1.2
   Fumarate + H2O <-> L-Malate  (cytosol)
   Genes: WP_012370614.1

2. Malate dehydrogenase (MDH), EC 1.1.1.37
   L-Malate + NAD+ <-> H+ + NADH + Oxaloacetate  (cytosol)
   Genes: WP_012369059.1 or WP_012371076.1

3. Citrate synthase (CS), EC 2.3.3.3
   Acetyl-CoA + H2O + Oxaloacetate -> Citrate + CoA + H+  (cytosol)
   Genes: WP_012371078.1

4. Aconitase (ACONT), EC 4.2.1.3
   Citrate <-> Isocitrate  (cytosol)
   Genes: WP_012370043.1

5. Isocitrate dehydrogenase (NADP) (ICDHyr), EC 1.1.1.42
   Isocitrate + NADP+ <-> 2-Oxoglutarate + CO2 + NADPH  (cytosol)
   Genes: WP_012371077.1

6. 2-Oxogluterate dehydrogenase (AKGDH), EC 2.3.1.61
   2-Oxoglutarate + CoA + NAD+ -> CO2 + NADH + Succinyl-CoA  (cytosol)
   Genes: WP_012370576.1 and WP_012370577.1 and WP_012370878.1

7. Succinyl-CoA synthetase (ADP-forming) (SUCOAS), EC 6.2.1.5
   ATP + CoA + Succinate <-> ADP + Phosphate + Succinyl-CoA  (cytosol)
   Genes: WP_012370760.1 and WP_012370761.1

8. 2 oxoglutarate decarboxylase (OXGDC), EC 4.1.1.71
   2-Oxoglutarate + H+ -> CO2 + Succinic semialdehyde  (cytosol)
   Genes: WP_012369532.1

9. Malate dehydrogenase (ubiquinone 8 as acceptor) (MDH2)
   L-Malate + Ubiquinone-8 -> Oxaloacetate + Ubiquinol-8  (cytosol)
   Genes: WP_012371863.1

10. Succinate dehydrogenase (SUCD1), EC 1.3.5.1
   FADH2 + Fumarate -> FAD + Succinate  (cytosol)
   Genes: WP_012371025.1 and WP_012371026.1 and WP_012371027.1

Genes: WP_012370043.1, WP_012370576.1, WP_012370577.1, WP_012370878.1, WP_012371078.1, WP_012370614.1, WP_012371077.1, WP_012369059.1, WP_012371076.1, WP_012371863.1, WP_012369532.1, WP_012371025.1, WP_012371026.1, WP_012371027.1, WP_012370760.1, WP_012370761.1